Thiamine metabolism - Pedobacter sp. KBS0701
KEGG pathway pek00730
Organism: Pedobacter sp. KBS0701 (Prokaryotes > Bacteria > Bacteroidota > Pedobacter)
The steps and any description are KEGG's general ones. This genome's genes are matched to them by orthology.
Class: Metabolism > Metabolism of cofactors and vitamins

Thiamine biosynthesis, prokaryotes, AIR (+ DXP/tyrosine) => TMP/TPP (module M00127, partly present):
1. Sulfur-carrier protein => Adenylyl-[sulfur-carrier protein]. Reaction R07459. No gene is listed for this step.
2. Adenylyl-[sulfur-carrier protein] => Thiocarboxy-[sulfur-carrier protein]. Reaction R07461. No gene is listed for this step.
3. New starting compound: L-Tyrosine => Iminoglycine. L-Tyrosine + S-Adenosyl-L-methionine + Reduced acceptor <=> Iminoglycine + 4-Cresol + 5'-Deoxyadenosine + L-Methionine + Acceptor (R10246, EC 4.1.99.19). Catalysed by 2-iminoacetate synthase: thiH (FFJ24_020830).
4. 1-Deoxy-D-xylulose 5-phosphate + Iminoglycine + Thiocarboxy-[sulfur-carrier protein] => 2-[(2R,5Z)-2-Carboxy-4-methylthiazol-5(2H)-ylidene]ethyl phosphate. 1-Deoxy-D-xylulose 5-phosphate + Iminoglycine + Thiocarboxy-[sulfur-carrier protein] <=> 2-[(2R,5Z)-2-Carboxy-4-methylthiazol-5(2H)-ylidene]ethyl phosphate + Sulfur-carrier protein + 2 H2O (R10247, EC 2.8.1.10). Catalysed by thiazole synthase: FFJ24_020825.
5. 2-[(2R,5Z)-2-Carboxy-4-methylthiazol-5(2H)-ylidene]ethyl phosphate => 2-(2-Carboxy-4-methylthiazol-5-yl)ethyl phosphate. Reaction R09977. No gene is listed for this step.
6. New starting compound: Aminoimidazole ribotide => 4-Amino-2-methyl-5-(phosphooxymethyl)pyrimidine. Aminoimidazole ribotide + S-Adenosyl-L-methionine <=> 4-Amino-2-methyl-5-(phosphooxymethyl)pyrimidine + 5'-Deoxyadenosine + L-Methionine + Formate + CO (R03472, EC 4.1.99.17). Catalysed by phosphomethylpyrimidine synthase: thiC (FFJ24_020810).
7. 4-Amino-2-methyl-5-(phosphooxymethyl)pyrimidine => 4-Amino-5-hydroxymethyl-2-methylpyrimidine diphosphate. ATP + 4-Amino-2-methyl-5-(phosphooxymethyl)pyrimidine <=> ADP + 4-Amino-5-hydroxymethyl-2-methylpyrimidine diphosphate (R04509, EC 2.7.4.7). Catalysed by hydroxymethylpyrimidine/phosphomethylpyrimidine kinase: thiD (FFJ24_024730).
8. 4-Amino-5-hydroxymethyl-2-methylpyrimidine diphosphate + 2-(2-Carboxy-4-methylthiazol-5-yl)ethyl phosphate => Thiamin monophosphate. 4-Amino-5-hydroxymethyl-2-methylpyrimidine diphosphate + 2-(2-Carboxy-4-methylthiazol-5-yl)ethyl phosphate <=> Thiamin monophosphate + Diphosphate + CO2 (R10712, EC 2.5.1.3). Catalysed by thiamine-phosphate pyrophosphorylase: FFJ24_020690, FFJ24_020815, FFJ24_020820.
9. Thiamin monophosphate => Thiamin diphosphate. ATP + Thiamin monophosphate <=> ADP + Thiamin diphosphate (R00617, EC 2.7.4.16). Catalysed by thiamine-monophosphate kinase: thiL (FFJ24_021960).

Thiamine salvage pathway, HMP/HET => TMP (module M00899, partly present):
1. 5-(2-Hydroxyethyl)-4-methylthiazole => 4-Methyl-5-(2-phosphooxyethyl)thiazole. Reaction R04448. No gene is listed for this step.
2. New starting compound: 4-Amino-5-hydroxymethyl-2-methylpyrimidine => 4-Amino-2-methyl-5-(phosphooxymethyl)pyrimidine. ATP + 4-Amino-5-hydroxymethyl-2-methylpyrimidine <=> ADP + 4-Amino-2-methyl-5-(phosphooxymethyl)pyrimidine (R03471, EC 2.7.1.49). Catalysed by hydroxymethylpyrimidine/phosphomethylpyrimidine kinase: thiD.
3. 4-Amino-2-methyl-5-(phosphooxymethyl)pyrimidine => 4-Amino-5-hydroxymethyl-2-methylpyrimidine diphosphate. Reaction R04509 (thiD), as in step 7 of module M00127.
4. 4-Amino-5-hydroxymethyl-2-methylpyrimidine diphosphate + 4-Methyl-5-(2-phosphooxyethyl)thiazole => Thiamin monophosphate. 4-Amino-5-hydroxymethyl-2-methylpyrimidine diphosphate + 4-Methyl-5-(2-phosphooxyethyl)thiazole <=> Diphosphate + Thiamin monophosphate (R03223, EC 2.5.1.3). Catalysed by thiamine-phosphate pyrophosphorylase: FFJ24_020690, FFJ24_020815, FFJ24_020820.

Further reactions:
  Thiamin monophosphate => Thiamine. Thiamin monophosphate + H2O <=> Thiamine + Orthophosphate (R02135, EC 3.1.3.1, 3.1.3.100). Catalysed by alkaline phosphatase: FFJ24_006365, FFJ24_016390; ribosome biogenesis GTPase / thiamine phosphate phosphatase: rsgA (FFJ24_024445).
  Thiamin diphosphate => Thiamin monophosphate. Thiamin diphosphate + H2O <=> Thiamin monophosphate + Orthophosphate (R00615, EC 3.6.1.-). Catalysed by ribosome biogenesis GTPase / thiamine phosphate phosphatase: rsgA.
  Thiamin diphosphate => Thiamin triphosphate. Thiamin diphosphate + ADP <=> Thiamin triphosphate + AMP (R11319, EC 2.7.4.3). Catalysed by adenylate kinase: FFJ24_016205.
  Thiamine => 4-Amino-5-hydroxymethyl-2-methylpyrimidine + 5-(2-Hydroxyethyl)-4-methylthiazole. Thiamine + H2O <=> 4-Amino-5-hydroxymethyl-2-methylpyrimidine + 5-(2-Hydroxyethyl)-4-methylthiazole + H+ (R02133, EC 3.5.99.2). Catalysed by thiaminase (transcriptional activator TenA): FFJ24_024735.
  4-Amino-5-aminomethyl-2-methylpyrimidine => 4-Amino-5-hydroxymethyl-2-methylpyrimidine. 4-Amino-5-aminomethyl-2-methylpyrimidine + H2O <=> 4-Amino-5-hydroxymethyl-2-methylpyrimidine + Ammonia (R09993, EC 3.5.99.2). Catalysed by thiaminase (transcriptional activator TenA): FFJ24_024735.
  D-Glyceraldehyde 3-phosphate + Pyruvate => 1-Deoxy-D-xylulose 5-phosphate. Pyruvate + D-Glyceraldehyde 3-phosphate <=> 1-Deoxy-D-xylulose 5-phosphate + CO2 (R05636, EC 2.2.1.7). Catalysed by 1-deoxy-D-xylulose-5-phosphate synthase: dxs (FFJ24_019615).
  [Enzyme]-cysteine + L-Cysteine => [Enzyme]-S-sulfanylcysteine. [Enzyme]-cysteine + L-Cysteine <=> [Enzyme]-S-sulfanylcysteine + L-Alanine (R07460, EC 2.8.1.7). Catalysed by cysteine desulfurase: FFJ24_011800, FFJ24_013670.
